MapMan bin: Protein homeostasis > ubiquitin-proteasome system > membrane-associated protein degradation > ER-associated protein degradation (ERAD) > delivery to proteasome > ubiquitin-proteasome shuttle factor (NUB1)
Species: Glycine max
Database: MapMan bin assignment (MapMan store resource 533)
Identifier: 19.2.4.2.4.4
Parent bin: Protein homeostasis > ubiquitin-proteasome system > membrane-associated protein degradation > ER-associated protein degradation (ERAD) > delivery to proteasome

Genes assigned to this bin (3):
- LOC100778435 (NEDD8 ultimate buster 1)
- LOC100804062 (NEDD8 ultimate buster 1)
- LOC100792972 (NEDD8 ultimate buster 1)
